Organism: Eragrostis curvula
Source: MapMan bin assignment (PLAZA 5.0)

Genes assigned to this bin (18):
EJB05_05389, EJB05_42562, EJB05_16917, EJB05_05348, EJB05_55632, EJB05_16082, EJB05_05390, EJB05_31108, EJB05_05360, EJB05_40066, EJB05_00209, EJB05_16083, EJB05_42582, EJB05_52594, EJB05_16125, EJB05_48637, EJB05_05352, EJB05_48627

MapMan bin: Protein homeostasis > ubiquitin-proteasome system > N-degron pathways > Arg/N-degron pathway > N-terminal modification > cysteine oxidase (PCO)
Identifier: 19.2.1.2.1.1
Parent bin: Protein homeostasis > ubiquitin-proteasome system > N-degron pathways > Arg/N-degron pathway > N-terminal modification
